Organism: Vigna unguiculata. Proteins placed by automatic annotation (unreviewed entries).

Other members. Genes: DEO72_LG2g1503 (A0A4D6KZ79), DEO72_LG2g483 (A0A4D6L032), DEO72_LG2g3235 (A0A4D6L318), DEO72_LG2g4279 (A0A4D6L633), DEO72_LG2g4676 (A0A4D6L7D3), DEO72_LG3g1672 (A0A4D6LEU2), DEO72_LG3g2730 (A0A4D6LI48), DEO72_LG3g3392 (A0A4D6LJY4), DEO72_LG4g1658 (A0A4D6LQ93), DEO72_LG4g2173 (A0A4D6LQM4), DEO72_LG6g787 (A0A4D6M4J9), DEO72_LG10g585 (A0A4D6N6K0), DEO72_LG10g2732 (A0A4D6NG19), DEO72_LG11g1014 (A0A4D6NK23), DEO72_LG11g3820 (A0A4D6NUY7)

Pathway: glycosylphosphatidylinositol-anchor biosynthesis (glycolipid biosynthesis) in Vigna unguiculata.
